Pathway: Glycolysis / Gluconeogenesis - Flavobacterium covae
KEGG pathway fcv00010
Organism: Flavobacterium covae (Prokaryotes > Bacteria > Bacteroidota > Flavobacterium)
The steps and any description are KEGG's general ones. This genome's genes are matched to them by orthology.
Class: Metabolism > Carbohydrate metabolism

Glycolysis is the process of converting glucose into pyruvate and generating small amounts of ATP (energy) and NADH (reducing power). It is a central pathway that produces important precursor metabolites: six-carbon compounds of glucose-6P and fructose-6P and three-carbon compounds of glycerone-P, glyceraldehyde-3P, glycerate-3P, phosphoenolpyruvate, and pyruvate. Acetyl-CoA, another important precursor metabolite, is produced by oxidative decarboxylation of pyruvate. When the enzyme genes of this pathway are examined in completely sequenced genomes, the reaction steps of three-carbon compounds from glycerone-P to pyruvate form a conserved core module, which is found in almost all organisms and which sometimes contains operon structures in bacterial genomes. Gluconeogenesis is a synthesis pathway of glucose from noncarbohydrate precursors. It is essentially a reversal of glycolysis with minor variations of alternative paths.

Gluconeogenesis, oxaloacetate => fructose-6P (module M00003, complete in this genome):
(1) Oxaloacetate => Phosphoenolpyruvate. ATP + Oxaloacetate <=> ADP + Phosphoenolpyruvate + CO2 (R00341, EC 4.1.1.49). Catalysed by phosphoenolpyruvate carboxykinase (ATP): AWN65_13945.
(2) Phosphoenolpyruvate <=> 2-Phospho-D-glycerate. 2-Phospho-D-glycerate <=> Phosphoenolpyruvate + H2O (R00658, EC 4.2.1.11). Catalysed by enolase 1/2/3: eno (AWN65_10665).
(3) 2-Phospho-D-glycerate <=> 3-Phospho-D-glycerate (R01518, EC 5.4.2.12). Catalysed by 2,3-bisphosphoglycerate-independent phosphoglycerate mutase: AWN65_02105.
(4) 3-Phospho-D-glycerate <=> 3-Phospho-D-glyceroyl phosphate. ATP + 3-Phospho-D-glycerate <=> ADP + 3-Phospho-D-glyceroyl phosphate (R01512, EC 2.7.2.3). Catalysed by phosphoglycerate kinase: pgk (AWN65_14125).
(5) 3-Phospho-D-glyceroyl phosphate <=> D-Glyceraldehyde 3-phosphate. D-Glyceraldehyde 3-phosphate + Orthophosphate + NAD+ <=> 3-Phospho-D-glyceroyl phosphate + NADH + H+ (R01061, EC 1.2.1.12). Catalysed by glyceraldehyde 3-phosphate dehydrogenase (phosphorylating): AWN65_04550, AWN65_05495, AWN65_09045.
(6) D-Glyceraldehyde 3-phosphate <=> Glycerone phosphate (R01015, EC 5.3.1.1). Catalysed by triosephosphate isomerase (TIM): AWN65_02640.
(7) Glycerone phosphate + D-Glyceraldehyde 3-phosphate <=> D-Fructose 1,6-bisphosphate. D-Fructose 1,6-bisphosphate <=> Glycerone phosphate + D-Glyceraldehyde 3-phosphate (R01068, EC 4.1.2.13). Catalysed by fructose-bisphosphate aldolase, class II: AWN65_11820.
(8) D-Fructose 1,6-bisphosphate => D-Fructose 6-phosphate. D-Fructose 1,6-bisphosphate + H2O <=> D-Fructose 6-phosphate + Orthophosphate (R00762, EC 3.1.3.11). Catalysed by fructose-1,6-bisphosphatase I: AWN65_12125.

Pyruvate oxidation, pyruvate => acetyl-CoA (module M00307, complete in this genome):
(1) Pyruvate + Thiamin diphosphate => 2-(alpha-Hydroxyethyl)thiamine diphosphate. Pyruvate + Thiamin diphosphate <=> 2-(alpha-Hydroxyethyl)thiamine diphosphate + CO2 (R00014, EC 1.2.4.1). Catalysed by pyruvate dehydrogenase E1 component subunit alpha: AWN65_09855; pyruvate dehydrogenase E1 component subunit beta: AWN65_11705.
(2) 2-(alpha-Hydroxyethyl)thiamine diphosphate + Enzyme N6-(lipoyl)lysine <=> [Dihydrolipoyllysine-residue acetyltransferase] S-acetyldihydrolipoyllysine + Thiamin diphosphate (R03270, EC 1.2.4.1). Catalysed by pyruvate dehydrogenase E1 component subunit alpha: AWN65_09855; pyruvate dehydrogenase E1 component subunit beta: AWN65_11705.
(3) [Dihydrolipoyllysine-residue acetyltransferase] S-acetyldihydrolipoyllysine <=> Acetyl-CoA + Enzyme N6-(dihydrolipoyl)lysine. Acetyl-CoA + Enzyme N6-(dihydrolipoyl)lysine <=> CoA + [Dihydrolipoyllysine-residue acetyltransferase] S-acetyldihydrolipoyllysine (R02569, EC 2.3.1.12). Catalysed by pyruvate dehydrogenase E2 component (dihydrolipoyllysine-residue acetyltransferase): AWN65_09850.
  Alternative to steps 1-3: Pyruvate => Acetyl-CoA. Pyruvate + CoA + NAD+ <=> Acetyl-CoA + CO2 + NADH + H+ (R00209, EC 1.2.1.104). Catalysed by pyruvate dehydrogenase E1 component subunit alpha: AWN65_09855; pyruvate dehydrogenase E1 component subunit beta: AWN65_11705; dihydrolipoyl dehydrogenase: AWN65_04745, AWN65_06450; pyruvate dehydrogenase E2 component (dihydrolipoyllysine-residue acetyltransferase): AWN65_09850.
(4) Enzyme N6-(dihydrolipoyl)lysine <=> Enzyme N6-(lipoyl)lysine. Enzyme N6-(dihydrolipoyl)lysine + NAD+ <=> Enzyme N6-(lipoyl)lysine + NADH + H+ (R07618, EC 1.8.1.4). Catalysed by dihydrolipoyl dehydrogenase: AWN65_04745, AWN65_06450.

Glycolysis (Embden-Meyerhof pathway), glucose => pyruvate (module M00001, partly present):
(1) alpha-D-Glucose => alpha-D-Glucose 6-phosphate. Reaction R01786 or R02189 or R09085. No gene is listed for this step.
(2) alpha-D-Glucose 6-phosphate <=> D-Fructose 6-phosphate (R13199, EC 5.3.1.9). Catalysed by glucose-6-phosphate isomerase: pgi (AWN65_13040).
(3) D-Fructose 6-phosphate => D-Fructose 1,6-bisphosphate. ATP + D-Fructose 6-phosphate <=> ADP + D-Fructose 1,6-bisphosphate (R00756, EC 2.7.1.11). Catalysed by 6-phosphofructokinase 1: AWN65_04545.
(4) D-Fructose 1,6-bisphosphate <=> Glycerone phosphate + D-Glyceraldehyde 3-phosphate. Reaction R01068 (AWN65_11820), as in step 7 of module M00003.
(5) Glycerone phosphate <=> D-Glyceraldehyde 3-phosphate. Reaction R01015 (AWN65_02640), as in step 6 of module M00003.
(6) D-Glyceraldehyde 3-phosphate <=> 3-Phospho-D-glyceroyl phosphate. Reaction R01061 (AWN65_04550, AWN65_05495, AWN65_09045), as in step 5 of module M00003.
(7) 3-Phospho-D-glyceroyl phosphate <=> 3-Phospho-D-glycerate. Reaction R01512 (pgk), as in step 4 of module M00003.
(8) 3-Phospho-D-glycerate <=> 2-Phospho-D-glycerate. Reaction R01518 (AWN65_02105), as in step 3 of module M00003.
(9) 2-Phospho-D-glycerate <=> Phosphoenolpyruvate. Reaction R00658 (eno), as in step 2 of module M00003.
(10) Phosphoenolpyruvate => Pyruvate. ATP + Pyruvate <=> ADP + Phosphoenolpyruvate (R00200, EC 2.7.1.40). Catalysed by pyruvate kinase: AWN65_01235.

Further reactions:
  alpha-D-Glucose 6-phosphate <=> beta-D-Glucose 6-phosphate (R02739, EC 5.3.1.9). Catalysed by glucose-6-phosphate isomerase: pgi.
  alpha-D-Glucose 6-phosphate <=> beta-D-Fructose 6-phosphate (R02740, EC 5.3.1.9). Catalysed by glucose-6-phosphate isomerase: pgi.
  Acetate => Acetyl-CoA. ATP + Acetate + CoA <=> AMP + Diphosphate + Acetyl-CoA (R00235, EC 6.2.1.1). Catalysed by acetyl-CoA synthetase: AWN65_04920.
  Acetaldehyde <=> Acetate. Acetaldehyde + NAD+ + H2O <=> Acetate + NADH + H+ (R00710, EC 1.2.1.3). Catalysed by aldehyde dehydrogenase (NAD+): AWN65_06195.
  D-Glucose 1-phosphate => alpha-D-Glucose. D-Glucose 1-phosphate + H2O <=> alpha-D-Glucose + Orthophosphate (R00947, EC 3.1.3.10). Catalysed by glucose-1-phosphatase: AWN65_08990.
  D-Glucose 1-phosphate <=> alpha-D-Glucose 6-phosphate (R00959, EC 5.4.2.2). Catalysed by phosphoglucomutase: AWN65_08840.

Modules complete in this genome:
  Glycolysis, core module involving three-carbon compounds (M00002)
  Gluconeogenesis, oxaloacetate => fructose-6P (M00003)
  Pyruvate oxidation, pyruvate => acetyl-CoA (M00307)
